DTTP biosynthesis in Mucilaginibacter gracilis

Class: Pyrimidine metabolism. Proteins placed by automatic annotation (unreviewed entries).

Member: thymidylate synthase (EC 2.1.1.45). Genes: thyA (BDD43_5511, A0A495J8M2)
  dUMP + (6R)-5,10-methylene-5,6,7,8-tetrahydrofolate = 7,8-dihydrofolate + dTMP [RHEA:12104]
